Transport reactions in Ictalurus punctatus (part 14 of 20)
Subsystem of 7998 (GEMsforTrophicLevels), a genome-scale metabolic model of Ictalurus punctatus. It holds 3897 reactions and 695 genes.

- xanthine [cytosol] <-> xanthine [peroxisome]. HMR_4647, no gene assigned.
- xanthosine-5-phosphate [extracellular] <-> xanthosine-5-phosphate [cytosol]. Transport of XMP, no gene assigned.
- xanthosine [extracellular] <-> xanthosine [cytosol]. Transport of Xanthosine, no gene assigned.
- 3-phospho-D-glycerate [extracellular] <-> 3-phospho-D-glycerate [cytosol]. Transport of 3-Phospho-D-Glycerate, no gene assigned.
- 3-phospho-D-glycerate [cytosol] <-> 3-phospho-D-glycerate [mitochondria]. HMR_4367, no gene assigned. PMID 4358819.
- UDP-glucuronate [extracellular] <-> UDP-glucuronate [cytosol]. Transport of UDP-Glucuronate, no gene assigned.
- UDP-glucuronate [cytosol] + UDP-N-acetylglucosamine [cytosol] -> 2 H+ [cytosol] + hyaluronan biosynthesis, precursor 1 [extracellular] + 2 UDP [cytosol]. HMR_7568 (EC 2.4.1.212), encoded by ENSIPUG00000009384 or ENSIPUG00000018888.
- hyaluronan biosynthesis, precursor 1 [extracellular] + UDP-glucuronate [cytosol] + UDP-N-acetylglucosamine [cytosol] -> 2 H+ [cytosol] + hyaluronate [extracellular] + 2 UDP [cytosol]. HMR_7569 (EC 2.4.1.212), encoded by ENSIPUG00000009384 or ENSIPUG00000018888.
- hyaluronate [extracellular] -> hyaluronate [lysosome]. HMR_7570, no gene assigned.
- IMP [extracellular] <-> IMP [cytosol]. Transport of IMP, no gene assigned.
- sn-glycerol-3-phosphate [extracellular] <-> sn-glycerol-3-phosphate [cytosol]. Transport of Glycerophosphoric Acid, no gene assigned.
- Pi [mitochondria] + sn-glycerol-3-phosphate [cytosol] -> Pi [cytosol] + sn-glycerol-3-phosphate [mitochondria]. HMR_6389, encoded by ENSIPUG00000005380. PMID 12811562.
- sn-glycerol-3-phosphate [cytosol] -> sn-glycerol-3-phosphate [mitochondria]. HMR_8891, no gene assigned.
- sn-glycerol-3-phosphate [cytosol] <-> sn-glycerol-3-phosphate [peroxisome]. HMR_5414, no gene assigned. PMID 17045662.
- Glycerol 2-Phosphate <-> sn-glycerol-3-phosphate in the cytosol. Formation of Glycerol-3-Phosphate (EC 3.1.1.4), no gene assigned. PMID 182119, 3829393.
- nicotinate ribonucleotide [extracellular] <-> nicotinate ribonucleotide [cytosol]. Transport of Nicotinate D-Ribonucleotide, no gene assigned.
- nicotinate ribonucleotide [cytosol] <-> nicotinate ribonucleotide [nucleus]. HMR_4275, no gene assigned.
- orotidine-5-phosphate [extracellular] <-> orotidine-5-phosphate [cytosol]. Transport of Orotidylic Acid, no gene assigned.
- argininosuccinate [cytosol] -> argininosuccinate [extracellular]. Transport of L-Arginosuccinic Acid, no gene assigned.
- azelaic acid [cytosol] <-> azelaic acid [extracellular]. Transport of Azelaic Acid (C08261, Azelate), Extracellular, no gene assigned.
- 3-Methyl-Thio-Propionate [cytosol] -> 3-Methyl-Thio-Propionate [extracellular]. Secretion of 3-Methyl-Thio-Propionate (EC 3.1.1.3), no gene assigned. PMID 3899101, 3085650, 1770796, 3689352.
- H+ [cytosol] + Phenyllactate [cytosol] <-> H+ [extracellular] + Phenyllactate [extracellular]. Transport of Phenyl Lactate (EC 3.1.1.4), no gene assigned.
- 21-hydroxypregnenolone [cytosol] + ATP [cytosol] + H2O [cytosol] -> ADP [cytosol] + H+ [cytosol] + Pi [cytosol] + 21-hydroxypregnenolone [extracellular]. Transport of 21-Hydroxypregnenolone, Active Transport (EC 3.1.1.4), no gene assigned.
- 21-hydroxypregnenolone [cytosol] <-> 21-hydroxypregnenolone [extracellular]. Transport of 21-Hydroxypregnenolone, Diffusion (EC 3.1.1.4), no gene assigned.
- 4-hydroxyphenyllactate [cytosol] + H+ [cytosol] <-> H+ [extracellular] + 4-hydroxyphenyllactate [extracellular]. Transport of 3- (4-Hydroxyphenyl)Lactate (EC 3.1.1.4), no gene assigned.
- 3-(3-Hydroxy-Phenyl)Propionate Hydroxy Derivative Glucuronide [cytosol] <-> 3-(3-Hydroxy-Phenyl)Propionate Hydroxy Derivative Glucuronide [extracellular]. Transport of 3- (3-Hydroxy-Phenyl)Propionate Hydroxy Derivative Glucuronide into Urine (EC 3.1.1.4), no gene assigned. PMID 11375750.
- hydracrylate [cytosol] <-> hydracrylate [extracellular]. Transpot of 3-Hydroxypropionate (EC 3.1.1.4), no gene assigned.
- 3-methoxytyramine [cytosol] <-> 3-methoxytyramine [extracellular]. Transport of 3-Methoxytyramine, Diffusion (EC 3.1.1.4), no gene assigned.
- 3-ureidoisobutyrate [cytosol] <-> 3-ureidoisobutyrate [extracellular]. Transport of 3-Ureidoisobutyrate, Diffusion (EC 3.1.1.4), no gene assigned.
- 4-acetamidobutanoate [extracellular] <-> 4-acetamidobutanoate [cytosol]. Diffusion of 4-Acetamidobutanoate (EC 3.1.1.4), no gene assigned.
- gamma-butyrobetaine [cytosol] + Na+ [cytosol] <-> Na+ [extracellular] + gamma-butyrobetaine [extracellular]. Transport of 4- (Trimethylammonio)Butanoate, Sodium Symport (EC 3.1.1.4), no gene assigned.
- gamma-butyrobetaine [cytosol] + H+ [cytosol] <-> H+ [extracellular] + gamma-butyrobetaine [extracellular]. Transport of 4- (Trimethylammonio)Butanoate, Proton Symport (EC 3.1.1.4), no gene assigned.
- 5,6-Dihydrouracil [cytosol] + Na+ [cytosol] <-> Na+ [extracellular] + 5,6-Dihydrouracil [extracellular]. Transport of 5, 6-Dihydrouracil, Sodium Symport (EC 3.1.1.4), no gene assigned.
- 5,6-Dihydrouracil [cytosol] <-> 5,6-Dihydrouracil [extracellular]. Transport of 5, 6-Dihydrouracil, Diffusion (EC 3.1.1.4), no gene assigned.
- 5(S)-HPETE [cytosol] + ATP [cytosol] + H2O [cytosol] -> ADP [cytosol] + H+ [cytosol] + Pi [cytosol] + 5(S)-HPETE [extracellular]. Transport of 5(S)-HPETE, Active Transport (EC 3.1.1.4), no gene assigned. PMID 9831619, 5555776, 23104810.
- 5(S)-HPETE [cytosol] <-> 5(S)-HPETE [extracellular]. Transport of 5(S)-HPETE, Diffusion (EC 3.1.1.4), no gene assigned.
- D-Arabitol [extracellular] <-> D-Arabitol [cytosol]. D-Arabitol Transport via Diffusion (EC 3.1.1.4), no gene assigned.
- H+ [extracellular] + D-Arabitol [extracellular] <-> H+ [cytosol] + D-Arabitol [cytosol]. D-Arabitol Transport in via Proton Symporter (EC 3.1.1.4), no gene assigned.
- N-acetyl-L-glutamate [cytosol] <-> N-acetyl-L-glutamate [extracellular]. Transport of N-Acetyl-L-Glutamate, Diffusion (EC 3.1.1.4), no gene assigned.
- Acetyl-Glycine [mitochondria] <-> Acetyl-Glycine [cytosol]. Intra-Cellular Transport of Acetyl-Glycine (EC 3.1.1.4), no gene assigned. PMID 24816252.
- Acetyl-Glycine [cytosol] <-> Acetyl-Glycine [extracellular]. Extracellular Transport of Acetyl-Glycine (EC 3.1.1.4), no gene assigned. PMID 24816252.
- Acetyl-L-Lysine [mitochondria] <-> Acetyl-L-Lysine [cytosol]. Intracellular Transport of Acetyl-Lysine (EC 3.1.1.4), no gene assigned.
- Acetyl-L-Lysine [cytosol] <-> Acetyl-L-Lysine [extracellular]. Transport of Acetyl-Lysine, Extracellular (EC 3.1.1.4), no gene assigned.
- N-acetylornithine [cytosol] <-> N-acetylornithine [extracellular]. Diffusion of N(2)-Acetyl-L-Ornithine (EC 3.1.1.4), no gene assigned.
- Acetyl-Threonine [mitochondria] <-> Acetyl-Threonine [cytosol]. Intra-Cellular Transport of Acetyl-Threonine (EC 3.1.1.4), no gene assigned. PMID 24816252.
- Acetyl-Threonine [cytosol] <-> Acetyl-Threonine [extracellular]. Extracellular Transport of Acetyl-Threonine (EC 3.1.1.4), no gene assigned. PMID 24816252.
- Adipic Acid [cytosol] <-> Adipic Acid [extracellular]. Transport of Adipic Acid, Diffusion (EC 3.1.1.4), no gene assigned.
- 2-Hydroxyadipic Acid [cytosol] <-> 2-Hydroxyadipic Acid [extracellular]. Secretion of 2-Hydroxyadipic Acid (EC 3.1.1.4), no gene assigned.
- allantoin [cytosol] <-> allantoin [extracellular]. Transport of Allantoin (EC 3.1.1.4), no gene assigned.
- SAM [cytosol] <-> SAM [extracellular]. Transport of S-Adenosyl-L-Methionine, Paracellular Transport (EC 3.1.1.4), no gene assigned. PMID 15901349.
- 19-Hydroxyandrost-4-Ene-3,17-Dione [cytosol] <-> 19-Hydroxyandrost-4-Ene-3,17-Dione [extracellular]. Secretion of 19-Hydroxyandrost-4-Ene-3, 17-Dione (EC 3.1.2.2), no gene assigned.
- biliverdin [cytosol] + Na+ [cytosol] <-> Na+ [extracellular] + biliverdin [extracellular]. Transport of Biliverdin (EC 3.1.2.2), no gene assigned.
- (S)-2-aminobutanoate [cytosol] <-> (S)-2-aminobutanoate [extracellular]. (S)-2-Aminobutanoate (EC 3.1.2.2), no gene assigned.
- Na+ [cytosol] + N-acetylmethionine [cytosol] <-> Na+ [extracellular] + N-acetylmethionine [extracellular]. Transport of N-Acetylmethionine, Extracellular (EC 3.1.4.2), encoded by ENSIPUG00000005823. PMID 15337171, 21554324.
- N-acetylmethionine [cytosol] <-> N-acetylmethionine [mitochondria]. Transport of N-Acetylmethionine, Intracellular (EC 3.5.1.17), no gene assigned. PMID 15337171, 21554324.
- lithocholate [endoplasmic reticulum] <-> lithocholate [cytosol]. Transport of Lithocholate, Intracellular, no gene assigned.
- ATP [cytosol] + H2O [cytosol] + lithocholate [cytosol] -> ADP [cytosol] + H+ [cytosol] + lithocholate [extracellular] + Pi [cytosol]. Transport of Lithocholate, Active Transport (EC 6.3.2.11), encoded by ENSIPUG00000008129 or ENSIPUG00000011198 or ENSIPUG00000012074 or ENSIPUG00000013273 or ENSIPUG00000018615. PMID 19498215.
- lithocholate [cytosol] + Na+ [cytosol] <-> lithocholate [extracellular] + Na+ [extracellular]. Transport of Lithocholate, Sodium Symport, encoded by ENSIPUG00000019309 or ENSIPUG00000020200. PMID 19498215.
- lithocholate [peroxisome] <-> lithocholate [cytosol]. Transport of Lithocholate, Intracellular, no gene assigned.
- 3alpha,12alpha-dihydroxy-5beta-cholanate [cytosol] + ATP [cytosol] + H2O [cytosol] -> ADP [cytosol] + H+ [cytosol] + Pi [cytosol] + 3alpha,12alpha-dihydroxy-5beta-cholanate [extracellular]. Transport of Deoxycholate, encoded by ENSIPUG00000008129 or ENSIPUG00000011198 or ENSIPUG00000012074 or ENSIPUG00000013273 or ENSIPUG00000018615.
- 13(S)-HPODE [cytosol] + ATP [cytosol] + H2O [cytosol] -> ADP [cytosol] + H+ [cytosol] + Pi [cytosol] + 13(S)-HPODE [extracellular]. Transport of 13(S)-HPODE, Active, no gene assigned. PMID 9831619, 5555776, 23104810.
- 13(S)-HPODE [cytosol] <-> 13(S)-HPODE [extracellular]. Transport of 13(S)-HPODE, Diffusion, no gene assigned.
- 5(S)-HETE [cytosol] + ATP [cytosol] + H2O [cytosol] -> ADP [cytosol] + H+ [cytosol] + Pi [cytosol] + 5(S)-HETE [extracellular]. Transport of 5(S)-HETE, Active Transport, no gene assigned. PMID 9831619, 5555776, 23104810.
- 5(S)-HETE [cytosol] <-> 5(S)-HETE [extracellular]. Transport of 5(S)-HETE, Diffusion, no gene assigned.
- ATP [cytosol] + H2O [cytosol] + taurodeoxycholate [cytosol] -> ADP [cytosol] + H+ [cytosol] + Pi [cytosol] + taurodeoxycholate [extracellular]. Transport of Taurodeoxycholate, encoded by ENSIPUG00000008129 or ENSIPUG00000011198 or ENSIPUG00000012074 or ENSIPUG00000013273 or ENSIPUG00000018615.
- H+ [cytosol] + lipoxin A4 [cytosol] <-> H+ [extracellular] + lipoxin A4 [extracellular]. Transport of Lipoxin A4, Proton Symport, no gene assigned. PMID 7810593.
- H+ [cytosol] + lipoxin B4 [cytosol] <-> H+ [extracellular] + lipoxin B4 [extracellular]. Transport of Lipoxin B4, Proton Symport, no gene assigned. PMID 7810593.
- anandamide [cytosol] <-> anandamide [extracellular]. Transport of Anandamide, Diffusion, no gene assigned. PMID 15979096, 15930521.
- 5,6-EET [cytosol] + ATP [cytosol] + H2O [cytosol] -> ADP [cytosol] + H+ [cytosol] + Pi [cytosol] + 5,6-EET [extracellular]. Transport of 5, 6-EET, Active Transport, no gene assigned. PMID 9831619, 5555776, 23104810.
- 5,6-EET [cytosol] <-> 5,6-EET [extracellular]. Transport of 5, 6-EET, Diffusion, no gene assigned.
- 8,9-EET [cytosol] <-> 8,9-EET [extracellular]. Transport of 8, 9-EET, Diffusion, no gene assigned.
- 8,9-EET [cytosol] + ATP [cytosol] + H2O [cytosol] -> ADP [cytosol] + H+ [cytosol] + Pi [cytosol] + 8,9-EET [extracellular]. Transport of 8, 9-EET, Active Transport, no gene assigned. PMID 9831619, 5555776, 23104810.
- 9(10)-EpOME [cytosol] + ATP [cytosol] + H2O [cytosol] -> ADP [cytosol] + H+ [cytosol] + Pi [cytosol] + 9(10)-EpOME [extracellular]. Transport of 9 (10)-Epome, Active Transport, no gene assigned. PMID 9831619, 5555776, 23104810.
- 9(10)-EpOME [cytosol] <-> 9(10)-EpOME [extracellular]. Transport of 9 (10)-Epome, Diffusion, no gene assigned.
- 12(13)-EpOME [cytosol] + ATP [cytosol] + H2O [cytosol] -> ADP [cytosol] + H+ [cytosol] + Pi [cytosol] + 12(13)-EpOME [extracellular]. Transport of 12 (13)-Epome, FATP, no gene assigned. PMID 9831619, 5555776, 23104810.
- 12(13)-EpOME [cytosol] <-> 12(13)-EpOME [extracellular]. Transport of 12 (13)-Epome, Diffusion, no gene assigned.
- 6-oxo-prostaglandin F1alpha [endoplasmic reticulum] <-> 6-oxo-prostaglandin F1alpha [cytosol]. Transport of 6-Oxo-Prostaglandin F1Alpha, Intracellular, no gene assigned.
- ATP [cytosol] + H2O [cytosol] + 5beta-cholestane-3alpha,7alpha,12alpha,24s,25-pentol [cytosol] -> ADP [cytosol] + H+ [cytosol] + Pi [cytosol] + 5beta-cholestane-3alpha,7alpha,12alpha,24s,25-pentol [extracellular]. Transport of 5Beta-Cholestane-3Alpha, 7Alpha, 12Alpha, 24S, 25-Pentol, Active Transport, encoded by ENSIPUG00000008129 or ENSIPUG00000011198 or ENSIPUG00000012074 or ENSIPUG00000013273 or ENSIPUG00000018615.
- ATP [cytosol] + H2O [cytosol] + 8-Dehydrocholesterol [cytosol] -> ADP [cytosol] + H+ [cytosol] + Pi [cytosol] + 8-Dehydrocholesterol [extracellular]. Active Transport of 8-Dehydrocholesterol, no gene assigned.
- 8-Dehydrocholesterol [cytosol] <-> 8-Dehydrocholesterol [extracellular]. Transport of 8-Dehydrocholesterol, Diffusion, no gene assigned.
- N-acetyl-L-alanine [cytosol] <-> N-acetyl-L-alanine [extracellular]. Transport of Acetyl-Alanine, no gene assigned.
- N-acetyl-L-asparagine [cytosol] <-> N-acetyl-L-asparagine [extracellular]. Transport of N-Acetyl-L-Asparagine, no gene assigned.
- beta-hydroxy-beta-methylbutyrate [cytosol] <-> beta-hydroxy-beta-methylbutyrate [extracellular]. Transport for Beta-Hydroxy-Beta-Methylbutyrate, no gene assigned.
- 6-trans-LTB4 [cytosol] + ATP [cytosol] + H2O [cytosol] -> ADP [cytosol] + H+ [cytosol] + Pi [cytosol] + 6-trans-LTB4 [extracellular]. Transport of 6-Trans-Leukotriene B4, Active Transport, no gene assigned. PMID 7966417.
- ATP [cytosol] + H2O [cytosol] + (8Z,11Z,14Z)-Eicosatrienoic Acid [cytosol] -> ADP [cytosol] + H+ [cytosol] + Pi [cytosol] + (8Z,11Z,14Z)-Eicosatrienoic Acid [extracellular]. Transport of (8Z, 11Z, 14Z)-Eicosatrienoic Acid, Active Transport, no gene assigned. PMID 24653705, 9831619, 5555776, 23104810.
- ATP [cytosol] + H2O [cytosol] + Cis,Cis-11,14-Eicosadienoic Acid [cytosol] -> ADP [cytosol] + H+ [cytosol] + Pi [cytosol] + Cis,Cis-11,14-Eicosadienoic Acid [extracellular]. Transport of Cis, Cis-11, 14-Eicosadienoyl Coenzyme A, Active Transport, no gene assigned. PMID 24653705, 9831619, 5555776, 23104810.
- Cis,Cis-11,14-Eicosadienoic Acid [cytosol] <-> Cis,Cis-11,14-Eicosadienoic Acid [extracellular]. Transport of Cis, Cis-11, 14-Eicosadienoyl Coenzyme A, Diffusion, no gene assigned.
- androsterone sulfate [cytosol] <-> androsterone sulfate [extracellular]. Transport of Androsterone Sulfate, no gene assigned. PMID 20649839, 16317684.
- 5,12,20-TriHETE [cytosol] + ATP [cytosol] + H2O [cytosol] -> ADP [cytosol] + H+ [cytosol] + Pi [cytosol] + 5,12,20-TriHETE [extracellular]. Transport of 5, 12, 20-Trihete, Active Transport, no gene assigned. PMID 7966417.
- ATP [cytosol] + H2O [cytosol] + leukotriene B5 [cytosol] -> ADP [cytosol] + H+ [cytosol] + Pi [cytosol] + leukotriene B5 [extracellular]. Transport of Leukotriene B5, Active Transport, no gene assigned. PMID 7966417.
- cortisone [endoplasmic reticulum] <-> cortisone [cytosol]. Intracellular Transport of Cortisone, no gene assigned. PMID 20649839, 16317684.
- cortisone [cytosol] <-> cortisone [extracellular]. Extracellular Transport of Cortisone, no gene assigned. PMID 20649839, 16317684.
- ATP [cytosol] + H2O [cytosol] + Dodecanedioic Acid [cytosol] -> ADP [cytosol] + H+ [cytosol] + Pi [cytosol] + Dodecanedioic Acid [extracellular]. Transport of Dodecanedioic Acid by FATP, no gene assigned. PMID 24653705, 9831619, 5555776, 23104810.
- Dodecanedioic Acid [cytosol] <-> Dodecanedioic Acid [extracellular]. Transport of Dodecanedioic Acid by Diffusion, no gene assigned.
- N-formimino-L-glutamate [cytosol] <-> N-formimino-L-glutamate [extracellular]. Transport of N-Formimidoyl-L-Glutamate, no gene assigned.
- galactitol [cytosol] <-> galactitol [extracellular]. Transport of Galactitol, no gene assigned.
- 2 H+ [cytosol] + Glycerol 2-Phosphate [cytosol] <-> 2 H+ [extracellular] + Glycerol 2-Phosphate [extracellular]. Transport of Glycerol-2-Phosphate, no gene assigned.
- ATP [cytosol] + H2O [cytosol] + Hexadecanediocacid [cytosol] -> ADP [cytosol] + H+ [cytosol] + Pi [cytosol] + Hexadecanediocacid [extracellular]. Transport of Hexadecanediocacid by FATP, no gene assigned. PMID 24653705, 9831619, 5555776, 23104810.
- Hexadecanediocacid [cytosol] <-> Hexadecanediocacid [extracellular]. Transport of Hexadecanediocacid by Diffusion, no gene assigned. PMID 10331655, 11478366.
- homogentisate [cytosol] <-> homogentisate [extracellular]. Transport of Homogentisate, no gene assigned.
- Homocitrulline [cytosol] <-> Homocitrulline [extracellular]. Transport of Homocitrulline, no gene assigned.
- H+ [extracellular] + 3-(3-Hydroxy-Phenyl)Propionate [extracellular] <-> H+ [cytosol] + 3-(3-Hydroxy-Phenyl)Propionate [cytosol]. 3- (3-Hydroxyphenyl)Propionate Transport via Proton Symport, Reversible into Caco 2 Cells, no gene assigned. PMID 15479001, 12663291, 12739169.
- hexanoyl-CoA [peroxisome] <-> hexanoyl-CoA [cytosol]. Transport of Hexanoate, Peroxisome, no gene assigned.
- hexanoyl-CoA [cytosol] <-> hexanoyl-CoA [mitochondria]. HMR_0169, encoded by ENSIPUG00000013139.
- hexanoyl-CoA [cytosol] <-> hexanoyl-CoA [extracellular]. Transport of Hexanoate, Cytosol, no gene assigned.
- 20-COOH-LTB4 [cytosol] + ATP [cytosol] + H2O [cytosol] -> ADP [cytosol] + H+ [cytosol] + Pi [cytosol] + 20-COOH-LTB4 [extracellular]. Transport of W-Carboxy Leukotriene B4, Active Transport, no gene assigned. PMID 7966417.
- 20-OH-LTB4 [endoplasmic reticulum] + ATP [endoplasmic reticulum] + H2O [endoplasmic reticulum] -> 20-OH-LTB4 [cytosol] + ADP [endoplasmic reticulum] + H+ [endoplasmic reticulum] + Pi [endoplasmic reticulum]. Transport of W-Hydroxyl Leukotriene B4, Intracellular Transport, no gene assigned. PMID 7966417.
- 20-OH-LTB4 [cytosol] + ATP [cytosol] + H2O [cytosol] -> ADP [cytosol] + H+ [cytosol] + Pi [cytosol] + 20-OH-LTB4 [extracellular]. Transport of W-Hydroxyl Leukotriene B4, Active Transport, no gene assigned. PMID 7966417.
- Na+ [cytosol] + L-pipecolate [cytosol] <-> Na+ [extracellular] + L-pipecolate [extracellular]. Transport of L-Pipecolic Acid by Sodium Symport, Extracellular, no gene assigned. PMID 7464982.
- Na+ [cytosol] + L-pipecolate [cytosol] <-> L-pipecolate [peroxisome] + Na+ [peroxisome]. Transport of L-Pipecolic Acid by Sodium Symport, Intracellular, no gene assigned. PMID 7464982.
- ATP [cytosol] + H2O [cytosol] + lathosterol [cytosol] -> ADP [cytosol] + H+ [cytosol] + Pi [cytosol] + lathosterol [extracellular]. Transport of Lathosterol, Energy Dependant, no gene assigned.
- lathosterol [cytosol] <-> lathosterol [extracellular]. Transport of Lathosterol, Diffusion, no gene assigned.
- (R)-mevalonate [cytosol] <-> (R)-mevalonate [extracellular]. Transport of (R)-Mevalonate, no gene assigned. PMID 3643925.
- N-(omega)-hydroxyarginine [cytosol] <-> N-(omega)-hydroxyarginine [extracellular]. Transport of N- (Omega)-Hydroxyarginine, Diffusion, no gene assigned.
- phenylacetate [cytosol] <-> phenylacetate [extracellular]. Transport of Phenylacetate by Diffusion, no gene assigned.
- L-hydroxylysine [cytosol] <-> L-hydroxylysine [extracellular]. Transport of Erythro-5-Hydroxy-L-Lysinium, Diffusion, no gene assigned.
- 3-phosphoserine [cytosol] <-> 3-phosphoserine [extracellular]. Transport of O-Phospho-L-Serine, Diffusion, no gene assigned.
- saccharopine [cytosol] <-> saccharopine [mitochondria]. Transport of L-Saccharopinate, Intracellular, no gene assigned.
- saccharopine [cytosol] <-> saccharopine [extracellular]. Transport of L-Saccharopinate, Extracellular, no gene assigned.
- Sebacicacid [cytosol] <-> Sebacicacid [extracellular]. Transport of Sebacic Acid by Diffusion, no gene assigned.
- Suberic Acid [cytosol] <-> Suberic Acid [extracellular]. Transport of Suberic Acid by Diffusion, no gene assigned.
- ATP [cytosol] + H2O [cytosol] + Cia-5,8, Tetradecadienoic Acid [cytosol] -> ADP [cytosol] + H+ [cytosol] + Pi [cytosol] + Cia-5,8, Tetradecadienoic Acid [extracellular]. Transport of Cis-5, 8-Tetradecadienoic Acid, Active Transport, no gene assigned. PMID 24653705, 9831619, 5555776, 23104810.
- Cia-5,8, Tetradecadienoic Acid [cytosol] <-> Cia-5,8, Tetradecadienoic Acid [extracellular]. Transport of Cis-5, 8-Tetradecadienoic Acid, Diffusion, no gene assigned.
- ATP [cytosol] + H2O [cytosol] + threonate [cytosol] -> ADP [cytosol] + H+ [cytosol] + Pi [cytosol] + threonate [extracellular]. Transport of L-Threonate by Active Transport, no gene assigned. PMID 10420182.
- ATP [cytosol] + H2O [cytosol] + thromboxane B2 [cytosol] -> ADP [cytosol] + H+ [cytosol] + Pi [cytosol] + thromboxane B2 [extracellular]. Transport of Thromboxane B2, no gene assigned. PMID 15070098.
- urocanate [cytosol] <-> urocanate [extracellular]. Transport of Urocanate, no gene assigned.
- 10-HETE [endoplasmic reticulum] + ATP [endoplasmic reticulum] + H2O [endoplasmic reticulum] -> 10-HETE [cytosol] + ADP [endoplasmic reticulum] + H+ [endoplasmic reticulum] + Pi [endoplasmic reticulum]. Transport of W-Hydroxyl Arachidonic Acid, Intracellular, no gene assigned. PMID 24653705, 9831619, 5555776, 23104810.
- Acetyl Isoleucine (Chemspider Id: 9964364) [mitochondria] <-> Acetyl Isoleucine (Chemspider Id: 9964364) [cytosol]. Transport of Acetyl Isoleucine, Intracellular, no gene assigned.
- Acetyl Isoleucine (Chemspider Id: 9964364) [cytosol] <-> Acetyl Isoleucine (Chemspider Id: 9964364) [extracellular]. Transport of Acetyl Isoleucine, Extracellular, no gene assigned.
- N-Acetylleucine [mitochondria] <-> N-Acetylleucine [cytosol]. Transport of Acetyl Leucine, Intracellular, no gene assigned.
- N-Acetylleucine [cytosol] <-> N-Acetylleucine [extracellular]. Transport of Acetyl Leucine, Extracellular, no gene assigned.
- Acetylhomoserine [mitochondria] <-> Acetylhomoserine [cytosol]. Transport of Acetyl Homoserine, Intracellular, no gene assigned.
- Acetylhomoserine [cytosol] <-> Acetylhomoserine [extracellular]. Transport of Acetyl Homoserine, Extracellular, no gene assigned.
- Phenylacetylglycine_phacgly [cytosol] <-> Phenylacetylglycine_phacgly [extracellular]. Transport of Phenylacetylglycine, Extracellular, no gene assigned.
- ATP [cytosol] + estriol [cytosol] + H2O [cytosol] -> ADP [cytosol] + estriol [extracellular] + H+ [cytosol] + Pi [cytosol]. Transport of Estriol, no gene assigned.
- Lysophosphatidic Acid [peroxisome] <-> Lysophosphatidic Acid [cytosol]. Intracellular Transport of Lysophosphatidic Acid, no gene assigned.
- Indole [extracellular] -> Indole [cytosol]. Indole Uptake into the Liver, no gene assigned. PMID 21343587.
- P-Cresol [extracellular] -> P-Cresol [cytosol]. P-Cresol Uptake into the Liver, no gene assigned. PMID 21343587.
- trehalose [extracellular] <-> trehalose [cytosol]. Transport of Trehalose, Reversible, no gene assigned. PMID 12065209.
- 16alpha-hydroxyestrone [cytosol] <-> 16alpha-hydroxyestrone [extracellular]. Transport of 16Alpha-Hydroxyestrone, no gene assigned. PMID 24870542.
- maltotetraose [extracellular] <-> maltotetraose [cytosol]. Transport of Maltotetraose, Reversible, no gene assigned. PMID 24870542.
- dihydrobiopterin [cytosol] <-> dihydrobiopterin [extracellular]. Transport of 6,7-Dihydrobiopterin, no gene assigned. PMID 24870542.
- H+ [extracellular] + Alanyl-Arginyl-Cysteine [extracellular] <-> H+ [cytosol] + Alanyl-Arginyl-Cysteine [cytosol]. Transport of AlaArgCys, Extracellular, encoded by ENSIPUG00000000464 or ENSIPUG00000018356 or ENSIPUG00000019129 or ENSIPUG00000021568.
- H+ [extracellular] + Alanyl-Arginyl-Glycine [extracellular] <-> H+ [cytosol] + Alanyl-Arginyl-Glycine [cytosol]. Transport of AlaArgGly, Extracellular, encoded by ENSIPUG00000000464 or ENSIPUG00000018356 or ENSIPUG00000019129 or ENSIPUG00000021568.
- H+ [extracellular] + Alanyl-Asparaginyl-Leucine [extracellular] <-> H+ [cytosol] + Alanyl-Asparaginyl-Leucine [cytosol]. Transport of AlaAsnLeu, Extracellular, encoded by ENSIPUG00000000464 or ENSIPUG00000018356 or ENSIPUG00000019129 or ENSIPUG00000021568.
- H+ [extracellular] + Alanyl-Glycyl-Lysine [extracellular] <-> H+ [cytosol] + Alanyl-Glycyl-Lysine [cytosol]. Transport of AlaGlyLys, Extracellular, encoded by ENSIPUG00000000464 or ENSIPUG00000018356 or ENSIPUG00000019129 or ENSIPUG00000021568.
- H+ [extracellular] + Alanyl-Histidyl-Alanine [extracellular] <-> H+ [cytosol] + Alanyl-Histidyl-Alanine [cytosol]. Transport of AlaHisAla, Extracellular, encoded by ENSIPUG00000000464 or ENSIPUG00000018356 or ENSIPUG00000019129 or ENSIPUG00000021568.
- H+ [extracellular] + Alanyl-Lysine-Threonine [extracellular] <-> H+ [cytosol] + Alanyl-Lysine-Threonine [cytosol]. Transport of AlaLysThr, Extracellular, encoded by ENSIPUG00000000464 or ENSIPUG00000018356 or ENSIPUG00000019129 or ENSIPUG00000021568.
- H+ [extracellular] + Arginyl-Alanyl-Alanine [extracellular] <-> H+ [cytosol] + Arginyl-Alanyl-Alanine [cytosol]. Transport of ArgAlaAla, Extracellular, encoded by ENSIPUG00000000464 or ENSIPUG00000018356 or ENSIPUG00000019129 or ENSIPUG00000021568.
- H+ [extracellular] + Arginyl-Alanine-Phenylalanine [extracellular] <-> H+ [cytosol] + Arginyl-Alanine-Phenylalanine [cytosol]. Transport of ArgAlaPhe, Extracellular, encoded by ENSIPUG00000000464 or ENSIPUG00000018356 or ENSIPUG00000019129 or ENSIPUG00000021568.
- H+ [extracellular] + Arginyl-Alanyl-Threonine [extracellular] <-> H+ [cytosol] + Arginyl-Alanyl-Threonine [cytosol]. Transport of ArgAlaThr, Extracellular, encoded by ENSIPUG00000000464 or ENSIPUG00000018356 or ENSIPUG00000019129 or ENSIPUG00000021568.
- H+ [extracellular] + Arginyl-Arginine [extracellular] <-> H+ [cytosol] + Arginyl-Arginine [cytosol]. Transport of ArgArg, Extracellular, encoded by ENSIPUG00000000464 or ENSIPUG00000018356 or ENSIPUG00000019129 or ENSIPUG00000021568.
- H+ [extracellular] + Arginyl-Arginyl-Lysine [extracellular] <-> H+ [cytosol] + Arginyl-Arginyl-Lysine [cytosol]. Transport of ArgArgLys, Extracellular, encoded by ENSIPUG00000000464 or ENSIPUG00000018356 or ENSIPUG00000019129 or ENSIPUG00000021568.
- H+ [extracellular] + Arginyl-Arginyl-Metheonine [extracellular] <-> H+ [cytosol] + Arginyl-Arginyl-Metheonine [cytosol]. Transport of ArgArgMet, Extracellular, encoded by ENSIPUG00000000464 or ENSIPUG00000018356 or ENSIPUG00000019129 or ENSIPUG00000021568.
- H+ [extracellular] + Arginyl-Cystinyl-Glycine [extracellular] <-> H+ [cytosol] + Arginyl-Cystinyl-Glycine [cytosol]. Transport of ArgCysGly, Extracellular, encoded by ENSIPUG00000000464 or ENSIPUG00000018356 or ENSIPUG00000019129 or ENSIPUG00000021568.
- H+ [extracellular] + Arginyl-Cystinyl-Serine [extracellular] <-> H+ [cytosol] + Arginyl-Cystinyl-Serine [cytosol]. Transport of ArgCysSer, Extracellular, encoded by ENSIPUG00000000464 or ENSIPUG00000018356 or ENSIPUG00000019129 or ENSIPUG00000021568.
- H+ [extracellular] + Arginyl-Glutamyl-Glutamate [extracellular] <-> H+ [cytosol] + Arginyl-Glutamyl-Glutamate [cytosol]. Transport of ArgGluGlu, Extracellular, encoded by ENSIPUG00000000464 or ENSIPUG00000018356 or ENSIPUG00000019129 or ENSIPUG00000021568.
- H+ [extracellular] + Arginyl-Glutamyl-Proline [extracellular] <-> H+ [cytosol] + Arginyl-Glutamyl-Proline [cytosol]. Transport of ArgGluPro, Extracellular, encoded by ENSIPUG00000000464 or ENSIPUG00000018356 or ENSIPUG00000019129 or ENSIPUG00000021568.
- H+ [extracellular] + Arginyl-Glycyl-Glycine [extracellular] <-> H+ [cytosol] + Arginyl-Glycyl-Glycine [cytosol]. Transport of ArgGlyGly, Extracellular, encoded by ENSIPUG00000000464 or ENSIPUG00000018356 or ENSIPUG00000019129 or ENSIPUG00000021568.
- H+ [extracellular] + Arginyl-Histidyl-Threonine [extracellular] <-> H+ [cytosol] + Arginyl-Histidyl-Threonine [cytosol]. Transport of ArgHisThr, Extracellular, encoded by ENSIPUG00000000464 or ENSIPUG00000018356 or ENSIPUG00000019129 or ENSIPUG00000021568.
- H+ [extracellular] + Arginyl-Leucyl-Phenylalanine [extracellular] <-> H+ [cytosol] + Arginyl-Leucyl-Phenylalanine [cytosol]. Transport of ArgLeuPhe, Extracellular, encoded by ENSIPUG00000000464 or ENSIPUG00000018356 or ENSIPUG00000019129 or ENSIPUG00000021568.
- H+ [extracellular] + Arginyl-Lysyl-Aspartate [extracellular] <-> H+ [cytosol] + Arginyl-Lysyl-Aspartate [cytosol]. Transport of ArgLysAsp, Extracellular, encoded by ENSIPUG00000000464 or ENSIPUG00000018356 or ENSIPUG00000019129 or ENSIPUG00000021568.
- H+ [extracellular] + Arginyl-Phenylalanine-Arginine [extracellular] <-> H+ [cytosol] + Arginyl-Phenylalanine-Arginine [cytosol]. Transport of ArgPheArg, Extracellular, encoded by ENSIPUG00000000464 or ENSIPUG00000018356 or ENSIPUG00000019129 or ENSIPUG00000021568.
- H+ [extracellular] + Arginyl-Prolyl-Methionine [extracellular] <-> H+ [cytosol] + Arginyl-Prolyl-Methionine [cytosol]. Transport of ArgProMet, Extracellular, encoded by ENSIPUG00000000464 or ENSIPUG00000018356 or ENSIPUG00000019129 or ENSIPUG00000021568.
- H+ [extracellular] + Arginyl-Prolyl-Threonine [extracellular] <-> H+ [cytosol] + Arginyl-Prolyl-Threonine [cytosol]. Transport of ArgProThr, Extracellular, encoded by ENSIPUG00000000464 or ENSIPUG00000018356 or ENSIPUG00000019129 or ENSIPUG00000021568.
- H+ [extracellular] + Arginyl-Seryl-Serine [extracellular] <-> H+ [cytosol] + Arginyl-Seryl-Serine [cytosol]. Transport of ArgSerSer, Extracellular, encoded by ENSIPUG00000000464 or ENSIPUG00000018356 or ENSIPUG00000019129 or ENSIPUG00000021568.
- H+ [extracellular] + Argtyrval [extracellular] <-> H+ [cytosol] + Argtyrval [cytosol]. Transport of ArgtyrVal, Extracellular, encoded by ENSIPUG00000000464 or ENSIPUG00000018356 or ENSIPUG00000019129 or ENSIPUG00000021568.
- H+ [extracellular] + Arginyl-Valyl-Cysteine [extracellular] <-> H+ [cytosol] + Arginyl-Valyl-Cysteine [cytosol]. Transport of ArgValCys, Extracellular, encoded by ENSIPUG00000000464 or ENSIPUG00000018356 or ENSIPUG00000019129 or ENSIPUG00000021568.
- H+ [extracellular] + Arginyl-Valyl-Tryptophan [extracellular] <-> H+ [cytosol] + Arginyl-Valyl-Tryptophan [cytosol]. Transport of ArgValTrp, Extracellular, encoded by ENSIPUG00000000464 or ENSIPUG00000018356 or ENSIPUG00000019129 or ENSIPUG00000021568.
- H+ [extracellular] + Asparaginyl-Asparaginyl-Arginine [extracellular] <-> H+ [cytosol] + Asparaginyl-Asparaginyl-Arginine [cytosol]. Transport of AsnAsnArg, Extracellular, encoded by ENSIPUG00000000464 or ENSIPUG00000018356 or ENSIPUG00000019129 or ENSIPUG00000021568.
- H+ [extracellular] + Asparaginyl-Cysteinyl-Cysteine [extracellular] <-> H+ [cytosol] + Asparaginyl-Cysteinyl-Cysteine [cytosol]. Transport of AsnCysCys, Extracellular, encoded by ENSIPUG00000000464 or ENSIPUG00000018356 or ENSIPUG00000019129 or ENSIPUG00000021568.
- H+ [extracellular] + Asparaginyl-Methionyl-Proline [extracellular] <-> H+ [cytosol] + Asparaginyl-Methionyl-Proline [cytosol]. Transport of AsnMetPro, Extracellular, encoded by ENSIPUG00000000464 or ENSIPUG00000018356 or ENSIPUG00000019129 or ENSIPUG00000021568.
- H+ [extracellular] + Asparaginyl-Phenylalanyl-Aspartate [extracellular] <-> H+ [cytosol] + Asparaginyl-Phenylalanyl-Aspartate [cytosol]. Transport of AsnPheAsp, Extracellular, encoded by ENSIPUG00000000464 or ENSIPUG00000018356 or ENSIPUG00000019129 or ENSIPUG00000021568.
- H+ [extracellular] + Asparaginyl-Phenylalanyl-Cysteine [extracellular] <-> H+ [cytosol] + Asparaginyl-Phenylalanyl-Cysteine [cytosol]. Transport of AsnPheCys, Extracellular, encoded by ENSIPUG00000000464 or ENSIPUG00000018356 or ENSIPUG00000019129 or ENSIPUG00000021568.
- H+ [extracellular] + Asparaginyl-Tyrosyl-Glycine [extracellular] <-> H+ [cytosol] + Asparaginyl-Tyrosyl-Glycine [cytosol]. Transport of AsntyrGly, Extracellular, encoded by ENSIPUG00000000464 or ENSIPUG00000018356 or ENSIPUG00000019129 or ENSIPUG00000021568.
- H+ [extracellular] + Asparaginyl-Tyrosyl-Phenylalanine [extracellular] <-> H+ [cytosol] + Asparaginyl-Tyrosyl-Phenylalanine [cytosol]. Transport of AsntyrPhe, Extracellular, encoded by ENSIPUG00000000464 or ENSIPUG00000018356 or ENSIPUG00000019129 or ENSIPUG00000021568.
- H+ [extracellular] + Asparaginyl-Tyrosyl-Threonine [extracellular] <-> H+ [cytosol] + Asparaginyl-Tyrosyl-Threonine [cytosol]. Transport of AsntyrThr, Extracellular, encoded by ENSIPUG00000000464 or ENSIPUG00000018356 or ENSIPUG00000019129 or ENSIPUG00000021568.
- H+ [extracellular] + Asparaginyl-Alanyl-Arginine [extracellular] <-> H+ [cytosol] + Asparaginyl-Alanyl-Arginine [cytosol]. Transport of AspAlaArg, Extracellular, encoded by ENSIPUG00000000464 or ENSIPUG00000018356 or ENSIPUG00000019129 or ENSIPUG00000021568.
- H+ [extracellular] + Aspartyl-Asparaginyl-Glutamate [extracellular] <-> H+ [cytosol] + Aspartyl-Asparaginyl-Glutamate [cytosol]. Transport of AspAsnGlu, Extracellular, encoded by ENSIPUG00000000464 or ENSIPUG00000018356 or ENSIPUG00000019129 or ENSIPUG00000021568.
- H+ [extracellular] + Aspartyl-Glutamate [extracellular] <-> H+ [cytosol] + Aspartyl-Glutamate [cytosol]. Transport of AspGlu, Extracellular, encoded by ENSIPUG00000000464 or ENSIPUG00000018356 or ENSIPUG00000019129 or ENSIPUG00000021568.
- H+ [extracellular] + Aspartyl-Glutamyl-Proline [extracellular] <-> H+ [cytosol] + Aspartyl-Glutamyl-Proline [cytosol]. Transport of AspGluPro, Extracellular, encoded by ENSIPUG00000000464 or ENSIPUG00000018356 or ENSIPUG00000019129 or ENSIPUG00000021568.
- H+ [extracellular] + Aspartyl-Glutamyl-Tryptophan [extracellular] <-> H+ [cytosol] + Aspartyl-Glutamyl-Tryptophan [cytosol]. Transport of AspGluTrp, Extracellular, encoded by ENSIPUG00000000464 or ENSIPUG00000018356 or ENSIPUG00000019129 or ENSIPUG00000021568.
- H+ [extracellular] + Aspartyl-Histidyl-Cysteine [extracellular] <-> H+ [cytosol] + Aspartyl-Histidyl-Cysteine [cytosol]. Transport of AspHisCys, Extracellular, encoded by ENSIPUG00000000464 or ENSIPUG00000018356 or ENSIPUG00000019129 or ENSIPUG00000021568.
- H+ [extracellular] + Aspartyl-Histidyl-Proline [extracellular] <-> H+ [cytosol] + Aspartyl-Histidyl-Proline [cytosol]. Transport of AspHisPro, Extracellular, encoded by ENSIPUG00000000464 or ENSIPUG00000018356 or ENSIPUG00000019129 or ENSIPUG00000021568.
- H+ [extracellular] + Aspartyl-Lysyl-Glutamate [extracellular] <-> H+ [cytosol] + Aspartyl-Lysyl-Glutamate [cytosol]. Transport of AspLysGlu, Extracellular, encoded by ENSIPUG00000000464 or ENSIPUG00000018356 or ENSIPUG00000019129 or ENSIPUG00000021568.
- H+ [extracellular] + Aspartyl-Lysyl-Histidine [extracellular] <-> H+ [cytosol] + Aspartyl-Lysyl-Histidine [cytosol]. Transport of AspLysHis, Extracellular, encoded by ENSIPUG00000000464 or ENSIPUG00000018356 or ENSIPUG00000019129 or ENSIPUG00000021568.
- H+ [extracellular] + Aspartyl-Methionyl-Aspartate [extracellular] <-> H+ [cytosol] + Aspartyl-Methionyl-Aspartate [cytosol]. Transport of AspMetAsp, Extracellular, encoded by ENSIPUG00000000464 or ENSIPUG00000018356 or ENSIPUG00000019129 or ENSIPUG00000021568.
- H+ [extracellular] + Aspartyl-Prolyl-Lysine [extracellular] <-> H+ [cytosol] + Aspartyl-Prolyl-Lysine [cytosol]. Transport of AspProLys, Extracellular, encoded by ENSIPUG00000000464 or ENSIPUG00000018356 or ENSIPUG00000019129 or ENSIPUG00000021568.
- H+ [extracellular] + Aspartyl-Valyl-Asparagine [extracellular] <-> H+ [cytosol] + Aspartyl-Valyl-Asparagine [cytosol]. Transport of AspValAsn, Extracellular, encoded by ENSIPUG00000000464 or ENSIPUG00000018356 or ENSIPUG00000019129 or ENSIPUG00000021568.
- H+ [extracellular] + Cystyl-Asparaginyl-Methionine [extracellular] <-> H+ [cytosol] + Cystyl-Asparaginyl-Methionine [cytosol]. Transport of CysAsnMet, Extracellular, encoded by ENSIPUG00000000464 or ENSIPUG00000018356 or ENSIPUG00000019129 or ENSIPUG00000021568.
- H+ [extracellular] + Cystyl-Aspartyl-Phenylalanine [extracellular] <-> H+ [cytosol] + Cystyl-Aspartyl-Phenylalanine [cytosol]. Transport of CysAspPhe, Extracellular, encoded by ENSIPUG00000000464 or ENSIPUG00000018356 or ENSIPUG00000019129 or ENSIPUG00000021568.
- H+ [extracellular] + Cystyl-Cysteine [extracellular] <-> H+ [cytosol] + Cystyl-Cysteine [cytosol]. Transport of CysCys, Extracellular, encoded by ENSIPUG00000000464 or ENSIPUG00000018356 or ENSIPUG00000019129 or ENSIPUG00000021568.
- H+ [extracellular] + Cystyl-Glutaminyl-Methionine [extracellular] <-> H+ [cytosol] + Cystyl-Glutaminyl-Methionine [cytosol]. Transport of CysGlnMet, Extracellular, encoded by ENSIPUG00000000464 or ENSIPUG00000018356 or ENSIPUG00000019129 or ENSIPUG00000021568.
- H+ [extracellular] + Cystyl-Glutamyl-Histidine [extracellular] <-> H+ [cytosol] + Cystyl-Glutamyl-Histidine [cytosol]. Transport of CysGluHis, Extracellular, encoded by ENSIPUG00000000464 or ENSIPUG00000018356 or ENSIPUG00000019129 or ENSIPUG00000021568.
- H+ [extracellular] + Cystyl-Glutamyl-Tryptophan [extracellular] <-> H+ [cytosol] + Cystyl-Glutamyl-Tryptophan [cytosol]. Transport of CysGluTrp, Extracellular, encoded by ENSIPUG00000000464 or ENSIPUG00000018356 or ENSIPUG00000019129 or ENSIPUG00000021568.
- H+ [extracellular] + Cystyl-Leucyl-Threonine [extracellular] <-> H+ [cytosol] + Cystyl-Leucyl-Threonine [cytosol]. Transport of CysLeuThr, Extracellular, encoded by ENSIPUG00000000464 or ENSIPUG00000018356 or ENSIPUG00000019129 or ENSIPUG00000021568.